One subsystem of Lactobacillus kimbladii strain Hma2 (Tjmoutinho/Lactobacillus), a genome-scale metabolic model of Lactobacillus kimbladii: 95 reactions and 94 genes.
The model file names no subsystems; reactions are grouped by the subsystem or pathway that their identifiers have in BiGG, VMH, KEGG or MetaCyc, so a group may be only a fragment of its pathway.

1. L-methionine R-oxide transport via ABC system
   H2O [cytosol] + ATP [cytosol] + L-methionine R-oxide [extracellular] → ADP [cytosol] + Phosphate [cytosol] + H+ [cytosol] + L-methionine R-oxide [cytosol]
   Genes: 1218506_._3_._peg_._1136 and 1218506_._3_._peg_._1138

2. Lead (Pb+2) ABC transporter
   H2O [cytosol] + ATP [cytosol] + Pb [cytosol] → ADP [cytosol] + Phosphate [cytosol] + H+ [cytosol] + Pb [extracellular]
   Genes: 1218506_._3_._peg_._1120 or 1218506_._3_._peg_._799

3. glycine transport in/out via proton symport, EC 2.A.3.1.-
   Glycine [extracellular] + H+ [extracellular] ⇌ Glycine [cytosol] + H+ [cytosol]
   Genes: 1218506_._3_._peg_._431

4. oligopeptide-transporting ATPase, EC 3.6.3.23, 3.A.1.5.-
   H2O [cytosol] + ATP [cytosol] + L-alanylglycine [extracellular] → ADP [cytosol] + Phosphate [cytosol] + H+ [cytosol] + L-alanylglycine [cytosol]
   Genes: (1218506_._3_._peg_._1230 or 1218506_._3_._peg_._634) or (1218506_._3_._peg_._1228 or 1218506_._3_._peg_._632) or (1218506_._3_._peg_._1231 or 1218506_._3_._peg_._633) or (1218506_._3_._peg_._1224 or 1218506_._3_._peg_._1225 or 1218506_._3_._peg_._1227 or 1218506_._3_._peg_._1338 or 1218506_._3_._peg_._630 or 1218506_._3_._peg_._943)

5. Dipeptide transport via ABC system (ala-thr), EC 3.A.1.5.-
   H2O [cytosol] + ATP [cytosol] + ala-L-Thr-L [extracellular] → ADP [cytosol] + Phosphate [cytosol] + H+ [cytosol] + ala-L-Thr-L [cytosol]
   Genes: (1218506_._3_._peg_._1230 or 1218506_._3_._peg_._634) or (1218506_._3_._peg_._1228 or 1218506_._3_._peg_._632) or (1218506_._3_._peg_._1231 or 1218506_._3_._peg_._633) or (1218506_._3_._peg_._1224 or 1218506_._3_._peg_._1225 or 1218506_._3_._peg_._1227 or 1218506_._3_._peg_._1338 or 1218506_._3_._peg_._630 or 1218506_._3_._peg_._943)

6. Dipeptide transport via ABC system (ala-glu), EC 3.A.1.5.-
   H2O [cytosol] + ATP [cytosol] + ala-L-glu-L [extracellular] → ADP [cytosol] + Phosphate [cytosol] + H+ [cytosol] + ala-L-glu-L [cytosol]
   Genes: (1218506_._3_._peg_._1230 or 1218506_._3_._peg_._634) or (1218506_._3_._peg_._1228 or 1218506_._3_._peg_._632) or (1218506_._3_._peg_._1231 or 1218506_._3_._peg_._633) or (1218506_._3_._peg_._1224 or 1218506_._3_._peg_._1225 or 1218506_._3_._peg_._1227 or 1218506_._3_._peg_._1338 or 1218506_._3_._peg_._630 or 1218506_._3_._peg_._943)

7. salicin transport via PEP:Pyr PTS
   Phosphoenolpyruvate [cytosol] + Salicin [extracellular] ⇌ Pyruvate [cytosol] + Salicin-6P [cytosol]
   Genes: (1218506_._3_._peg_._1320 or 1218506_._3_._peg_._1552 or 1218506_._3_._peg_._1875 or 1218506_._3_._peg_._1994 or 1218506_._3_._peg_._302 or 1218506_._3_._peg_._58 or 1218506_._3_._peg_._822 or 1218506_._3_._peg_._858) and (1218506_._3_._peg_._1320 or 1218506_._3_._peg_._1552 or 1218506_._3_._peg_._1875 or 1218506_._3_._peg_._1994 or 1218506_._3_._peg_._302 or 1218506_._3_._peg_._58 or 1218506_._3_._peg_._822 or 1218506_._3_._peg_._858) and (1218506_._3_._peg_._1552 or 1218506_._3_._peg_._1875 or 1218506_._3_._peg_._1994 or 1218506_._3_._peg_._302 or 1218506_._3_._peg_._58 or 1218506_._3_._peg_._822) and 1218506_._3_._peg_._707

8. D-glucosamine transport via PEP:Pyr PTS
   Phosphoenolpyruvate [cytosol] + GLUM [extracellular] ⇌ Pyruvate [cytosol] + D-Glucosamine phosphate [cytosol]
   Genes: 1218506_._3_._peg_._707

9. D-fructose transport via PEP:Pyr PTS
   Phosphoenolpyruvate [cytosol] + D-Fructose [extracellular] ⇌ Pyruvate [cytosol] + D-fructose-1-phosphate [cytosol]
   Genes: 1218506_._3_._peg_._1723 and 1218506_._3_._peg_._1723 and 1218506_._3_._peg_._1723 and 1218506_._3_._peg_._707

10. mannitol transport via PEP:Pyr PTS
   Phosphoenolpyruvate [cytosol] + D-Mannitol [extracellular] ⇌ Pyruvate [cytosol] + D-mannitol-1-phosphate [cytosol]
   Genes: 1218506_._3_._peg_._707

11. maltose transport via PEP:Pyr PTS
   Phosphoenolpyruvate [cytosol] + Maltose [extracellular] ⇌ Pyruvate [cytosol] + maltose-6-phosphate [cytosol]
   Genes: 1218506_._3_._peg_._707

12. sucrose transport via PEP:Pyr PTS
   Phosphoenolpyruvate [cytosol] + Sucrose [extracellular] ⇌ Pyruvate [cytosol] + 6-Phosphosucrose [cytosol]
   Genes: 1218506_._3_._peg_._707

13. Galactitol transport via PEP:Pyr PTS
   Phosphoenolpyruvate [cytosol] + Dulcose [extracellular] ⇌ Pyruvate [cytosol] + Galactitol 1-phosphate [cytosol]
   Genes: (1218506_._3_._peg_._1051 or 1218506_._3_._peg_._385) and 1218506_._3_._peg_._707

14. N-Acetyl-D-glucosamine transport via PEP:Pyr PTS
   Phosphoenolpyruvate [cytosol] + N-Acetyl-D-glucosamine [extracellular] ⇌ Pyruvate [cytosol] + N-Acetyl-D-glucosamine 6-phosphate [cytosol]
   Genes: 1218506_._3_._peg_._707

15. arbutin transport via PEP:Pyr PTS
   Phosphoenolpyruvate [cytosol] + Ursin [extracellular] ⇌ Pyruvate [cytosol] + Arbutin-6P [cytosol]
   Genes: (1218506_._3_._peg_._1320 or 1218506_._3_._peg_._1552 or 1218506_._3_._peg_._1875 or 1218506_._3_._peg_._1994 or 1218506_._3_._peg_._302 or 1218506_._3_._peg_._58 or 1218506_._3_._peg_._822 or 1218506_._3_._peg_._858) and (1218506_._3_._peg_._1320 or 1218506_._3_._peg_._1552 or 1218506_._3_._peg_._1875 or 1218506_._3_._peg_._1994 or 1218506_._3_._peg_._302 or 1218506_._3_._peg_._58 or 1218506_._3_._peg_._822 or 1218506_._3_._peg_._858) and (1218506_._3_._peg_._1552 or 1218506_._3_._peg_._1875 or 1218506_._3_._peg_._1994 or 1218506_._3_._peg_._302 or 1218506_._3_._peg_._58 or 1218506_._3_._peg_._822) and 1218506_._3_._peg_._707

16. D-sorbitol transport via PEP:Pyr PTS
   Phosphoenolpyruvate [cytosol] + Sorbitol [extracellular] ⇌ Pyruvate [cytosol] + Sorbitol 6-phosphate [cytosol]
   Genes: 1218506_._3_._peg_._707

17. D-mannose transport via PEP:Pyr PTS
   Phosphoenolpyruvate [cytosol] + D-Mannose [extracellular] ⇌ Pyruvate [cytosol] + D-mannose-6-phosphate [cytosol]
   Genes: (1218506_._3_._peg_._1572 or 1218506_._3_._peg_._1577 or 1218506_._3_._peg_._1584 or 1218506_._3_._peg_._1615 or 1218506_._3_._peg_._1623 or 1218506_._3_._peg_._373 or 1218506_._3_._peg_._38 or 1218506_._3_._peg_._429 or 1218506_._3_._peg_._458 or 1218506_._3_._peg_._497 or 1218506_._3_._peg_._553 or 1218506_._3_._peg_._64 or 1218506_._3_._peg_._845) or ((1218506_._3_._peg_._1573 or 1218506_._3_._peg_._1616 or 1218506_._3_._peg_._1624 or 1218506_._3_._peg_._428 or 1218506_._3_._peg_._457 or 1218506_._3_._peg_._496 or 1218506_._3_._peg_._552 or 1218506_._3_._peg_._63 or 1218506_._3_._peg_._844) and (1218506_._3_._peg_._1579 or 1218506_._3_._peg_._1617 or 1218506_._3_._peg_._36 or 1218506_._3_._peg_._427 or 1218506_._3_._peg_._456 or 1218506_._3_._peg_._551 or 1218506_._3_._peg_._62) and (1218506_._3_._peg_._427 or 1218506_._3_._peg_._556) and 1218506_._3_._peg_._707)

18. D-glucose transport via PEP:Pyr PTS
   D-Glucose [extracellular] + Phosphoenolpyruvate [cytosol] ⇌ Pyruvate [cytosol] + D-glucose-6-phosphate [cytosol]
   Genes: 1218506_._3_._peg_._707

19. trehalose transport via PEP:Pyr PTS
   Phosphoenolpyruvate [cytosol] + TRHL [extracellular] ⇌ Pyruvate [cytosol] + Trehalose 6-phosphate [cytosol]
   Genes: 1218506_._3_._peg_._707 and 1218506_._3_._peg_._96 and 1218506_._3_._peg_._96

20. cellobiose transport via PEP:Pyr PTS
   Phosphoenolpyruvate [cytosol] + CELB [extracellular] ⇌ Pyruvate [cytosol] + cellobiose 6-phoshate [cytosol]
   Genes: ((1218506_._3_._peg_._1639 or 1218506_._3_._peg_._1645 or 1218506_._3_._peg_._1648 or 1218506_._3_._peg_._564 or 1218506_._3_._peg_._679 or 1218506_._3_._peg_._837 or 1218506_._3_._peg_._853 or 1218506_._3_._peg_._99) and 1218506_._3_._peg_._838) or (1218506_._3_._peg_._559 or 1218506_._3_._peg_._836)

21. Cadmium-translocating P-type ATPase, EC 3.6.3.3, 3.6.3.46, 3.A.3.-.-
   H2O [cytosol] + ATP [cytosol] + Cd2+ [cytosol] → ADP [cytosol] + Phosphate [cytosol] + H+ [cytosol] + Cd2+ [extracellular]
   Genes: 1218506_._3_._peg_._1120 or 1218506_._3_._peg_._799

22. ATP phosphohydrolase (glycerol-3-phosphate-importing), EC 3.6.3.20, 7.6.2.j
   H2O [cytosol] + ATP [cytosol] + Glycerol-3-phosphate [extracellular] → ADP [cytosol] + Phosphate [cytosol] + H+ [cytosol] + Glycerol-3-phosphate [cytosol]
   Genes: 1218506_._3_._peg_._407 or 1218506_._3_._peg_._409

23. H2Ot5
   H2O [cytosol] → H2O [extracellular]

24. Na+/glutamate symport
   L-Glutamate [extracellular] + Na+ [extracellular] ⇌ L-Glutamate [cytosol] + Na+ [cytosol]
   Genes: 1218506_._3_._peg_._221

25. oligopeptide-transporting ATPase, EC 3.6.3.23, 3.A.1.5.-
   H2O [cytosol] + ATP [cytosol] + Cys-Gly [extracellular] → ADP [cytosol] + Phosphate [cytosol] + H+ [cytosol] + Cys-Gly [cytosol]
   Genes: (1218506_._3_._peg_._1230 or 1218506_._3_._peg_._634) or (1218506_._3_._peg_._1228 or 1218506_._3_._peg_._632) or (1218506_._3_._peg_._1231 or 1218506_._3_._peg_._633) or (1218506_._3_._peg_._1224 or 1218506_._3_._peg_._1225 or 1218506_._3_._peg_._1227 or 1218506_._3_._peg_._1338 or 1218506_._3_._peg_._630 or 1218506_._3_._peg_._943)

26. oligopeptide-transporting ATPase, EC 3.6.3.23, 3.A.1.5.-
   H2O [cytosol] + ATP [cytosol] + Gly-Met [extracellular] → ADP [cytosol] + Phosphate [cytosol] + H+ [cytosol] + Gly-Met [cytosol]
   Genes: (1218506_._3_._peg_._1230 or 1218506_._3_._peg_._634) or (1218506_._3_._peg_._1228 or 1218506_._3_._peg_._632) or (1218506_._3_._peg_._1231 or 1218506_._3_._peg_._633) or (1218506_._3_._peg_._1224 or 1218506_._3_._peg_._1225 or 1218506_._3_._peg_._1227 or 1218506_._3_._peg_._1338 or 1218506_._3_._peg_._630 or 1218506_._3_._peg_._943)

27. phosphate-transporting ATPase, EC 3.6.3.27, 3.A.1.7.-, 7.3.2.1
   H2O [cytosol] + ATP [cytosol] + Phosphate [extracellular] ⇌ ADP [cytosol] + 2 Phosphate [cytosol] + H+ [cytosol]
   Genes: (1218506_._3_._peg_._1425 or 1218506_._3_._peg_._1426) and 1218506_._3_._peg_._1427 and 1218506_._3_._peg_._1428 and 1218506_._3_._peg_._1429

28. nonpolar-amino-acid-transporting ATPase, EC 3.6.3.22
   H2O [cytosol] + ATP [cytosol] + L-Methionine [extracellular] → ADP [cytosol] + Phosphate [cytosol] + L-Methionine [cytosol] + H+ [cytosol]
   Genes: 1218506_._3_._peg_._1136 and 1218506_._3_._peg_._1138

29. Choline ABC transport
   H2O [cytosol] + ATP [cytosol] + Choline sulfate [extracellular] → ADP [cytosol] + Phosphate [cytosol] + H+ [cytosol] + Choline sulfate [cytosol]
   Genes: 1218506_._3_._peg_._726

30. zinc transport via ABC system, EC 3.A.1.15.-, 7.2.2.s
   H2O [cytosol] + ATP [cytosol] + Zn2+ [extracellular] → ADP [cytosol] + Phosphate [cytosol] + Zn2+ [cytosol] + H+ [cytosol]
   Genes: 1218506_._3_._peg_._1716

31. choline transport via ABC system
   H2O [cytosol] + ATP [cytosol] + Choline [extracellular] → ADP [cytosol] + Phosphate [cytosol] + H+ [cytosol] + Choline [cytosol]
   Genes: 1218506_._3_._peg_._726

32. oligopeptide-transporting ATPase, EC 3.6.3.23, 3.A.1.5.-
   H2O [cytosol] + ATP [cytosol] + ala-L-asp-L [extracellular] → ADP [cytosol] + Phosphate [cytosol] + H+ [cytosol] + ala-L-asp-L [cytosol]
   Genes: (1218506_._3_._peg_._1230 or 1218506_._3_._peg_._634) or (1218506_._3_._peg_._1228 or 1218506_._3_._peg_._632) or (1218506_._3_._peg_._1231 or 1218506_._3_._peg_._633) or (1218506_._3_._peg_._1224 or 1218506_._3_._peg_._1225 or 1218506_._3_._peg_._1227 or 1218506_._3_._peg_._1338 or 1218506_._3_._peg_._630 or 1218506_._3_._peg_._943)

33. Gly-Phe ABC transporters, EC 3.A.1.5.-
   H2O [cytosol] + ATP [cytosol] + Gly-Phe [extracellular] → ADP [cytosol] + Phosphate [cytosol] + H+ [cytosol] + Gly-Phe [cytosol]
   Genes: (1218506_._3_._peg_._1230 or 1218506_._3_._peg_._634) or (1218506_._3_._peg_._1228 or 1218506_._3_._peg_._632) or (1218506_._3_._peg_._1231 or 1218506_._3_._peg_._633) or (1218506_._3_._peg_._1224 or 1218506_._3_._peg_._1225 or 1218506_._3_._peg_._1227 or 1218506_._3_._peg_._1338 or 1218506_._3_._peg_._630 or 1218506_._3_._peg_._943)

34. D-serine transport via proton symport, EC 2.A.3.1.-
   H+ [extracellular] + D-Serine [extracellular] ⇌ H+ [cytosol] + D-Serine [cytosol]
   Genes: 1218506_._3_._peg_._431

35. SERt2, EC 2.A.42.-.-
   L-Serine [extracellular] + H+ [extracellular] ⇌ L-Serine [cytosol] + H+ [cytosol]
   Genes: 1218506_._3_._peg_._431

36. D-methionine transport via ABC system, EC 7.4.2.j
   H2O [cytosol] + ATP [cytosol] + D-Methionine [extracellular] → ADP [cytosol] + Phosphate [cytosol] + H+ [cytosol] + D-Methionine [cytosol]
   Genes: 1218506_._3_._peg_._1136 and 1218506_._3_._peg_._1138

37. Butyro-betaine ABC transport
   H2O [cytosol] + ATP [cytosol] + Butyro-betaine [extracellular] → ADP [cytosol] + Phosphate [cytosol] + H+ [cytosol] + Butyro-betaine [cytosol]
   Genes: 1218506_._3_._peg_._346 and 1218506_._3_._peg_._346 and 1218506_._3_._peg_._347

38. Gly-Cys ABC transporters, EC 3.A.1.5.-
   H2O [cytosol] + ATP [cytosol] + Gly-Cys [extracellular] → ADP [cytosol] + Phosphate [cytosol] + H+ [cytosol] + Gly-Cys [cytosol]
   Genes: (1218506_._3_._peg_._1230 or 1218506_._3_._peg_._634) or (1218506_._3_._peg_._1228 or 1218506_._3_._peg_._632) or (1218506_._3_._peg_._1231 or 1218506_._3_._peg_._633) or (1218506_._3_._peg_._1224 or 1218506_._3_._peg_._1225 or 1218506_._3_._peg_._1227 or 1218506_._3_._peg_._1338 or 1218506_._3_._peg_._630 or 1218506_._3_._peg_._943)

39. Xanthine ion-coupled transport, EC 2.A.40.-.-
   H+ [extracellular] + XAN [extracellular] ⇌ H+ [cytosol] + XAN [cytosol]
   Genes: 1218506_._3_._peg_._1567

40. oligopeptide-transporting ATPase, EC 3.6.3.23, 3.A.1.5.-
   H2O [cytosol] + ATP [cytosol] + Gly-Gln [extracellular] → ADP [cytosol] + Phosphate [cytosol] + H+ [cytosol] + Gly-Gln [cytosol]
   Genes: (1218506_._3_._peg_._1230 or 1218506_._3_._peg_._634) or (1218506_._3_._peg_._1228 or 1218506_._3_._peg_._632) or (1218506_._3_._peg_._1231 or 1218506_._3_._peg_._633) or (1218506_._3_._peg_._1224 or 1218506_._3_._peg_._1225 or 1218506_._3_._peg_._1227 or 1218506_._3_._peg_._1338 or 1218506_._3_._peg_._630 or 1218506_._3_._peg_._943)

41. riboflavin transport in via proton symport
   H+ [extracellular] + Riboflavin [extracellular] ⇌ H+ [cytosol] + Riboflavin [cytosol]
   Genes: 1218506_._3_._peg_._984

42. D-alanine transport via proton symport, EC 2.A.3.1.-
   H+ [extracellular] + D-Alanine [extracellular] ⇌ H+ [cytosol] + D-Alanine [cytosol]
   Genes: 1218506_._3_._peg_._431 or 1218506_._3_._peg_._431

43. Na+/malate symporter
   L-Malate [extracellular] + Na+ [extracellular] ⇌ L-Malate [cytosol] + Na+ [cytosol]
   Genes: 1218506_._3_._peg_._1124 or 1218506_._3_._peg_._2038

44. Maltose permease MAL31, EC 2.A.56.-.-
   H+ [extracellular] + L-Malate [extracellular] ⇌ H+ [cytosol] + L-Malate [cytosol]
   Genes: 1218506_._3_._peg_._1124 or 1218506_._3_._peg_._2038

45. Glycine betaine transport via ABC system, EC 3.A.1.12.-
   H2O [cytosol] + ATP [cytosol] + BET [extracellular] → ADP [cytosol] + Phosphate [cytosol] + H+ [cytosol] + BET [cytosol]
   Genes: (1218506_._3_._peg_._346 and 1218506_._3_._peg_._346 and 1218506_._3_._peg_._347) or 1218506_._3_._peg_._347

46. Gly-Try ABC transporters, EC 3.A.1.5.-
   H2O [cytosol] + ATP [cytosol] + Gly-Tyr [extracellular] → ADP [cytosol] + Phosphate [cytosol] + H+ [cytosol] + Gly-Tyr [cytosol]
   Genes: (1218506_._3_._peg_._1230 or 1218506_._3_._peg_._634) or (1218506_._3_._peg_._1228 or 1218506_._3_._peg_._632) or (1218506_._3_._peg_._1231 or 1218506_._3_._peg_._633) or (1218506_._3_._peg_._1224 or 1218506_._3_._peg_._1225 or 1218506_._3_._peg_._1227 or 1218506_._3_._peg_._1338 or 1218506_._3_._peg_._630 or 1218506_._3_._peg_._943)

47. ATP phosphohydrolase (ferric-ion-transporting), EC 3.6.3.30, 7.2.2.e
   H2O [cytosol] + ATP [cytosol] + fe3 [extracellular] → ADP [cytosol] + Phosphate [cytosol] + H+ [cytosol] + fe3 [cytosol]

48. cobalt transport in/out via permease (no H+)
   Co2+ [cytosol] ⇌ Co2+ [extracellular]
   Genes: 1218506_._3_._peg_._414

49. arsenobetaine transport in via ABC system
   H2O [cytosol] + ATP [cytosol] + ARSENOBETAINE [extracellular] → ADP [cytosol] + Phosphate [cytosol] + H+ [cytosol] + ARSENOBETAINE [cytosol]
   Genes: 1218506_._3_._peg_._346 and 1218506_._3_._peg_._346 and 1218506_._3_._peg_._347

50. L-methionine S-oxide transport via ABC system
   H2O [cytosol] + ATP [cytosol] + L-Methionine S-oxide [extracellular] → ADP [cytosol] + Phosphate [cytosol] + H+ [cytosol] + L-Methionine S-oxide [cytosol]
   Genes: 1218506_._3_._peg_._1136 and 1218506_._3_._peg_._1138

51. Transport of a-ketoglutarate, extracellular, EC 2.A.1.6.-
   2-Oxoglutarate [extracellular] + H+ [extracellular] ⇌ 2-Oxoglutarate [cytosol] + H+ [cytosol]
   Genes: 1218506_._3_._peg_._1124 or 1218506_._3_._peg_._2038

52. Mercury (Hg+2) ABC transporter
   H2O [cytosol] + ATP [cytosol] + Hg2+ [cytosol] → ADP [cytosol] + Phosphate [cytosol] + H+ [cytosol] + Hg2+ [extracellular]
   Genes: 1218506_._3_._peg_._1120 or 1218506_._3_._peg_._799

53. oligopeptide-transporting ATPase, EC 3.6.3.23, 3.A.1.5.-
   H2O [cytosol] + ATP [cytosol] + Ala-Leu [extracellular] → ADP [cytosol] + Phosphate [cytosol] + H+ [cytosol] + Ala-Leu [cytosol]
   Genes: (1218506_._3_._peg_._1230 or 1218506_._3_._peg_._634) or (1218506_._3_._peg_._1228 or 1218506_._3_._peg_._632) or (1218506_._3_._peg_._1231 or 1218506_._3_._peg_._633) or (1218506_._3_._peg_._1224 or 1218506_._3_._peg_._1225 or 1218506_._3_._peg_._1227 or 1218506_._3_._peg_._1338 or 1218506_._3_._peg_._630 or 1218506_._3_._peg_._943)

54. oligopeptide-transporting ATPase, EC 3.6.3.23
   H2O [cytosol] + ATP [cytosol] + gly-asp-L [extracellular] → ADP [cytosol] + Phosphate [cytosol] + H+ [cytosol] + gly-asp-L [cytosol]
   Genes: (1218506_._3_._peg_._1230 or 1218506_._3_._peg_._634) or (1218506_._3_._peg_._1228 or 1218506_._3_._peg_._632) or (1218506_._3_._peg_._1231 or 1218506_._3_._peg_._633) or (1218506_._3_._peg_._1224 or 1218506_._3_._peg_._1225 or 1218506_._3_._peg_._1227 or 1218506_._3_._peg_._1338 or 1218506_._3_._peg_._630 or 1218506_._3_._peg_._943)

55. Hypoxanthine ion-coupled transport
   H+ [extracellular] + HYXN [extracellular] ⇌ H+ [cytosol] + HYXN [cytosol]
   Genes: 1218506_._3_._peg_._2037 or 1218506_._3_._peg_._2039

56. Crotono-betaine ABC transport
   H2O [cytosol] + ATP [cytosol] + crotonobetaine [extracellular] → ADP [cytosol] + Phosphate [cytosol] + H+ [cytosol] + crotonobetaine [cytosol]
   Genes: 1218506_._3_._peg_._346 and 1218506_._3_._peg_._346 and 1218506_._3_._peg_._347

57. Dipeptide transport via ABC system (gly-pro-L), EC 3.A.1.5.-
   H2O [cytosol] + ATP [cytosol] + gly-pro-L [extracellular] → ADP [cytosol] + Phosphate [cytosol] + H+ [cytosol] + gly-pro-L [cytosol]
   Genes: (1218506_._3_._peg_._1230 or 1218506_._3_._peg_._634) or (1218506_._3_._peg_._1228 or 1218506_._3_._peg_._632) or (1218506_._3_._peg_._1231 or 1218506_._3_._peg_._633) or (1218506_._3_._peg_._1224 or 1218506_._3_._peg_._1225 or 1218506_._3_._peg_._1227 or 1218506_._3_._peg_._1338 or 1218506_._3_._peg_._630 or 1218506_._3_._peg_._943)

58. Gly-Leu ABC transporters, EC 3.A.1.5.-
   H2O [cytosol] + ATP [cytosol] + Gly-Leu [extracellular] → ADP [cytosol] + Phosphate [cytosol] + H+ [cytosol] + Gly-Leu [cytosol]
   Genes: (1218506_._3_._peg_._1230 or 1218506_._3_._peg_._634) or (1218506_._3_._peg_._1228 or 1218506_._3_._peg_._632) or (1218506_._3_._peg_._1231 or 1218506_._3_._peg_._633) or (1218506_._3_._peg_._1224 or 1218506_._3_._peg_._1225 or 1218506_._3_._peg_._1227 or 1218506_._3_._peg_._1338 or 1218506_._3_._peg_._630 or 1218506_._3_._peg_._943)

59. O2 transport via diffusion
   O2 [extracellular] ⇌ O2 [cytosol]

60. Dipeptide transport via ABC system (gly-glu)
   H2O [cytosol] + ATP [cytosol] + gly-glu-L [extracellular] → ADP [cytosol] + Phosphate [cytosol] + H+ [cytosol] + gly-glu-L [cytosol]
   Genes: (1218506_._3_._peg_._1230 or 1218506_._3_._peg_._634) or (1218506_._3_._peg_._1228 or 1218506_._3_._peg_._632) or (1218506_._3_._peg_._1231 or 1218506_._3_._peg_._633) or (1218506_._3_._peg_._1224 or 1218506_._3_._peg_._1225 or 1218506_._3_._peg_._1227 or 1218506_._3_._peg_._1338 or 1218506_._3_._peg_._630 or 1218506_._3_._peg_._943)

61. oligopeptide-transporting ATPase, EC 3.6.3.23, 3.A.1.5.-
   H2O [cytosol] + ATP [cytosol] + Ala-Gln [extracellular] → ADP [cytosol] + Phosphate [cytosol] + H+ [cytosol] + Ala-Gln [cytosol]
   Genes: (1218506_._3_._peg_._1230 or 1218506_._3_._peg_._634) or (1218506_._3_._peg_._1228 or 1218506_._3_._peg_._632) or (1218506_._3_._peg_._1231 or 1218506_._3_._peg_._633) or (1218506_._3_._peg_._1224 or 1218506_._3_._peg_._1225 or 1218506_._3_._peg_._1227 or 1218506_._3_._peg_._1338 or 1218506_._3_._peg_._630 or 1218506_._3_._peg_._943)

62. Dipeptide transport via ABC system (met-ala), EC 3.A.1.5.-
   H2O [cytosol] + ATP [cytosol] + met-L-ala-L [extracellular] → ADP [cytosol] + Phosphate [cytosol] + H+ [cytosol] + met-L-ala-L [cytosol]
   Genes: (1218506_._3_._peg_._1230 or 1218506_._3_._peg_._634) or (1218506_._3_._peg_._1228 or 1218506_._3_._peg_._632) or (1218506_._3_._peg_._1231 or 1218506_._3_._peg_._633) or (1218506_._3_._peg_._1224 or 1218506_._3_._peg_._1225 or 1218506_._3_._peg_._1227 or 1218506_._3_._peg_._1338 or 1218506_._3_._peg_._630 or 1218506_._3_._peg_._943)

63. Dipeptide transport via ABC system (gly-asn), EC 3.A.1.5.-
   H2O [cytosol] + ATP [cytosol] + gly-asn-L [extracellular] → ADP [cytosol] + Phosphate [cytosol] + H+ [cytosol] + gly-asn-L [cytosol]
   Genes: (1218506_._3_._peg_._1230 or 1218506_._3_._peg_._634) or (1218506_._3_._peg_._1228 or 1218506_._3_._peg_._632) or (1218506_._3_._peg_._1231 or 1218506_._3_._peg_._633) or (1218506_._3_._peg_._1224 or 1218506_._3_._peg_._1225 or 1218506_._3_._peg_._1227 or 1218506_._3_._peg_._1338 or 1218506_._3_._peg_._630 or 1218506_._3_._peg_._943)

64. Potassium uptake, EC 1.A.1.-.-
   K+ [extracellular] ⇌ K+ [cytosol]
   Genes: 1218506_._3_._peg_._523

65. oligopeptide-transporting ATPase, EC 3.6.3.23, 3.A.1.5.-
   H2O [cytosol] + ATP [cytosol] + Ala-His [extracellular] → ADP [cytosol] + Phosphate [cytosol] + H+ [cytosol] + Ala-His [cytosol]
   Genes: (1218506_._3_._peg_._1230 or 1218506_._3_._peg_._634) or (1218506_._3_._peg_._1228 or 1218506_._3_._peg_._632) or (1218506_._3_._peg_._1231 or 1218506_._3_._peg_._633) or (1218506_._3_._peg_._1224 or 1218506_._3_._peg_._1225 or 1218506_._3_._peg_._1227 or 1218506_._3_._peg_._1338 or 1218506_._3_._peg_._630 or 1218506_._3_._peg_._943)

66. thiamine transport via ABC system, EC 7.6.2.p
   H2O [cytosol] + ATP [cytosol] + Thiamin [extracellular] → ADP [cytosol] + Phosphate [cytosol] + H+ [cytosol] + Thiamin [cytosol]
   Genes: 1218506_._3_._peg_._196 and 1218506_._3_._peg_._197

67. Myo-inositol transporter 1
   H+ [extracellular] + L-Inositol [extracellular] ⇌ H+ [cytosol] + L-Inositol [cytosol]
   Genes: 1218506_._3_._peg_._289

68. CO2 transporter via diffusion
   CO2 [extracellular] ⇌ CO2 [cytosol]

69. L-tryptophan transport in via proton symport, EC 2.A.3.1.-
   L-Tryptophan [extracellular] + H+ [extracellular] → L-Tryptophan [cytosol] + H+ [cytosol]

70. Transport of cytidine, extracellular
   H+ [extracellular] + Cytidine [extracellular] → H+ [cytosol] + Cytidine [cytosol]

71. NADP transporter
   NADP [extracellular] → NADP [cytosol]

72. Transport of thymidine, extracellular
   H+ [extracellular] + Thymidine [extracellular] → H+ [cytosol] + Thymidine [cytosol]

73. Heme transport via ABC system
   H2O [cytosol] + ATP [cytosol] + Heme [extracellular] → ADP [cytosol] + Phosphate [cytosol] + Heme [cytosol] + H+ [cytosol]

74. M-diaminopimelic acid ABC transport, EC 7.4.2.-
   H2O [cytosol] + ATP [cytosol] + meso-2,6-Diaminopimelate [extracellular] → ADP [cytosol] + Phosphate [cytosol] + H+ [cytosol] + meso-2,6-Diaminopimelate [cytosol]

75. Guanosine ion-coupled transport
   H+ [extracellular] + Guanosine [extracellular] → H+ [cytosol] + Guanosine [cytosol]

76. L-lysine reversible transport via proton symport
   L-Lysine [extracellular] + H+ [extracellular] → L-Lysine [cytosol] + H+ [cytosol]

77. Branched chain amino acid:H+ symporter (Isoleucine)
   H+ [extracellular] + L-Isoleucine [extracellular] → H+ [cytosol] + L-Isoleucine [cytosol]

78. CoA transporter
   CoA [extracellular] → CoA [cytosol]

79. sulfate transport in via proton symport, EC 2.A.53.-.-
   Sulfate [extracellular] + H+ [extracellular] → Sulfate [cytosol] + H+ [cytosol]

80. folate transport via proton simport
   H+ [extracellular] + Folate [extracellular] → H+ [cytosol] + Folate [cytosol]

81. ARGt2
   L-Arginine [extracellular] + H+ [extracellular] → L-Arginine [cytosol] + H+ [cytosol]

82. NADH dehydrogenase (demethylmenaquinone-8 & 2.8 protons), EC 1.6.5.3
   NAD [cytosol] + 2.8 H+ [extracellular] + 2-Demethylmenaquinol 8 [cytosol] → NADH [cytosol] + 3.8 H+ [cytosol] + 2-Demethylmenaquinone 8 [cytosol]

83. manganese transport in via proton symport, EC 2.A.55.-.-
   Mn2+ [extracellular] + H+ [extracellular] → Mn2+ [cytosol] + H+ [cytosol]

84. Octadecanoate transport via proton symport
   H+ [extracellular] + ocdca [extracellular] → H+ [cytosol] + ocdca [cytosol]

85. spermidine transport via ABC system, EC 3.6.3.31
   H2O [cytosol] + ATP [cytosol] + Spermidine [extracellular] → ADP [cytosol] + Phosphate [cytosol] + H+ [cytosol] + Spermidine [cytosol]

86. L-valine transport in via proton symport
   H+ [extracellular] + L-Valine [extracellular] → H+ [cytosol] + L-Valine [cytosol]

87. Menaquinone transport
   Menaquinone 7 [extracellular] → Menaquinone 7 [cytosol]

88. Dinucleoside transport (dGTP)
   dGTP [extracellular] → dGTP [cytosol]

89. Transport of deoxyadenosine, extracellular
   H+ [extracellular] + Deoxyadenosine [extracellular] → H+ [cytosol] + Deoxyadenosine [cytosol]

90. calcium transport in/out via proton antiporter, EC 2.A.19.-.-
   Ca2+ [extracellular] + H+ [cytosol] → Ca2+ [cytosol] + H+ [extracellular]

91. chlorideion transport out via diffusion
   Cl- [extracellular] → Cl- [cytosol]

92. Copper transport via ABC system
   H2O [cytosol] + ATP [cytosol] + Cu2+ [extracellular] → ADP [cytosol] + Phosphate [cytosol] + Cu2+ [cytosol] + H+ [cytosol]
   Genes: 1218506_._3_._peg_._1120 or 1218506_._3_._peg_._799

93. Copper-transporting ATPase, EC 3.6.3.-, 3.6.3.4, 3.A.3.-.-
   H2O [cytosol] + ATP [cytosol] + Cu2+ [cytosol] → ADP [cytosol] + Phosphate [cytosol] + Cu2+ [extracellular] + H+ [cytosol]
   Genes: 1218506_._3_._peg_._1120 or 1218506_._3_._peg_._799

94. Mg2+-importing ATPase, EC 3.6.3.2, 7.2.2.m
   H2O [cytosol] + ATP [cytosol] + Mg [extracellular] → ADP [cytosol] + Phosphate [cytosol] + H+ [cytosol] + Mg [cytosol]

95. magnesium transport in/out via permease (no H+), EC 1.A.35.-.-
   Mg [cytosol] ⇌ Mg [extracellular]
   Genes: 1218506_._3_._peg_._414

Subsystem: Transport